One carbon pool by folate - Stieleria neptunia
KEGG pathway snep00670
Organism: Stieleria neptunia (Prokaryotes > Bacteria > Planctomycetota > Stieleria)
Genes are placed on KEGG's reference pathway by orthology. The organism may not use every step.
Class: Metabolism > Metabolism of cofactors and vitamins

C1-unit interconversion, prokaryotes (module M00140, partly present):
Step 1: Tetrahydrofolate <=> 5,10-Methylenetetrahydrofolate. 5,10-Methylenetetrahydrofolate + Glycine + H2O <=> Tetrahydrofolate + L-Serine (R00945, EC 2.1.2.1). Catalysed by glycine hydroxymethyltransferase: glyA (Enr13x_27810).
Step 2: 5,10-Methylenetetrahydrofolate <=> 5,10-Methenyltetrahydrofolate. 5,10-Methylenetetrahydrofolate + NADP+ <=> 5,10-Methenyltetrahydrofolate + NADPH (R01220, EC 1.5.1.5). Catalysed by methylenetetrahydrofolate/methylenetetrahydromethanopterin dehydrogenase (NADP+): mtdA (Enr13x_11870); methylenetetrahydrofolate dehydrogenase (NADP+) / methenyltetrahydrofolate cyclohydrolase: folD (Enr13x_52240).
Step 3: 5,10-Methenyltetrahydrofolate <=> 10-Formyltetrahydrofolate. 5,10-Methenyltetrahydrofolate + H2O <=> 10-Formyltetrahydrofolate + H+ (R01655, EC 3.5.4.9). Catalysed by methylenetetrahydrofolate dehydrogenase (NADP+) / methenyltetrahydrofolate cyclohydrolase: folD.
Step 4: 10-Formyltetrahydrofolate <=> Tetrahydrofolate. Reaction R00943. No gene is listed for this step.

Methionine degradation (module M00035, partly present):
Step 1: L-Methionine => S-Adenosyl-L-methionine. Orthophosphate + Diphosphate + S-Adenosyl-L-methionine <=> ATP + L-Methionine + H2O (R00177, EC 2.5.1.6). Catalysed by S-adenosylmethionine synthetase: metK (Enr13x_72840).
Step 2: S-Adenosyl-L-methionine => S-Adenosyl-L-homocysteine. Reaction R04858. No gene is listed for this step.
Step 3: S-Adenosyl-L-homocysteine => L-Homocysteine. S-Adenosyl-L-homocysteine + H2O <=> Adenosine + L-Homocysteine (R00192, EC 3.13.2.1). Catalysed by adenosylhomocysteinase: Enr13x_32260.
Step 4: L-Serine + L-Homocysteine => L-Cystathionine. Reaction R01290. No gene is listed for this step.

Further reactions:
  5-Methyltetrahydrofolate <=> Tetrahydrofolate. 5-Methyltetrahydrofolate + L-Homocysteine <=> Tetrahydrofolate + L-Methionine (R00946, EC 2.1.1.13). Catalysed by 5-methyltetrahydrofolate--homocysteine methyltransferase: metH_1 (Enr13x_13040), metH_2 (Enr13x_68520).
  Tetrahydrofolate <=> 5,10-Methylenetetrahydrofolate. [Protein]-S8-aminomethyldihydrolipoyllysine + Tetrahydrofolate <=> Dihydrolipoylprotein + 5,10-Methylenetetrahydrofolate + Ammonia (R04125, EC 2.1.2.10). Catalysed by glycine cleavage system T protein (aminomethyltransferase): gcvT (Enr13x_68710).
  5,10-Methylenetetrahydrofolate <=> Dihydrofolate. dUMP + 5,10-Methylenetetrahydrofolate <=> Dihydrofolate + dTMP (R02101, EC 2.1.1.45). Catalysed by thymidylate synthase: thyA (Enr13x_15440).
  Dihydrofolate <=> Tetrahydrofolate. Tetrahydrofolate + NAD+ <=> Dihydrofolate + NADH + H+ (R00936, EC 1.5.1.3). Catalysed by dihydrofolate reductase: dhfrIII (Enr13x_15430).
  Dihydrofolate <=> Tetrahydrofolate. Tetrahydrofolate + NADP+ <=> Dihydrofolate + NADPH + H+ (R00939, EC 1.5.1.3). Catalysed by dihydrofolate reductase: dhfrIII.
  5,10-Methylenetetrahydrofolate => 5-Methyltetrahydrofolate. 5-Methyltetrahydrofolate + NAD+ <=> 5,10-Methylenetetrahydrofolate + NADH + H+ (R07168, EC 1.5.1.54). Catalysed by methylenetetrahydrofolate reductase (NADH): metF (Enr13x_18170).
  5,10-Methenyltetrahydrofolate => Folinic acid. Folinic acid <=> 5,10-Methenyltetrahydrofolate + H2O (R02300, EC 2.1.2.10). Catalysed by glycine cleavage system T protein (aminomethyltransferase): gcvT.
  Folinic acid => 5,10-Methenyltetrahydrofolate. ATP + Folinic acid + H+ <=> ADP + Orthophosphate + 5,10-Methenyltetrahydrofolate (R02301, EC 6.3.3.2). Catalysed by 5-formyltetrahydrofolate cyclo-ligase: Enr13x_61600.
  5,10-Methenyltetrahydrofolate => Tetrahydrofolate. 5'-Phosphoribosylglycinamide + 5,10-Methenyltetrahydrofolate + H2O <=> 5'-Phosphoribosyl-N-formylglycinamide + Tetrahydrofolate (R04326, EC 2.1.2.2). Catalysed by phosphoribosylglycinamide formyltransferase 1: purN (Enr13x_62720).
  10-Formyltetrahydrofolate => Tetrahydrofolate. 10-Formyltetrahydrofolate + H2O <=> Formate + Tetrahydrofolate (R00944, EC 3.5.1.10). Catalysed by formyltetrahydrofolate deformylase: purU (Enr13x_75780).
  10-Formyltetrahydrofolate <=> Tetrahydrofolate. 10-Formyltetrahydrofolate + 5'-Phosphoribosylglycinamide <=> Tetrahydrofolate + 5'-Phosphoribosyl-N-formylglycinamide (R04325, EC 2.1.2.2). Catalysed by phosphoribosylglycinamide formyltransferase 1: purN.
  10-Formyltetrahydrofolate <=> Tetrahydrofolate. 10-Formyltetrahydrofolate + 1-(5'-Phosphoribosyl)-5-amino-4-imidazolecarboxamide <=> Tetrahydrofolate + 1-(5'-Phosphoribosyl)-5-formamido-4-imidazolecarboxamide (R04560, EC 2.1.2.3). Catalysed by phosphoribosylaminoimidazolecarboxamide formyltransferase / IMP cyclohydrolase: purH (Enr13x_27590).
  Folate => Tetrahydrofolate. Tetrahydrofolate + 2 NAD+ <=> Folate + 2 NADH + 2 H+ (R00937, EC 1.5.1.3). Catalysed by dihydrofolate reductase: dhfrIII.
  Folate => Tetrahydrofolate. Tetrahydrofolate + 2 NADP+ <=> Folate + 2 NADPH + 2 H+ (R00940, EC 1.5.1.3). Catalysed by dihydrofolate reductase: dhfrIII.
  Folate <=> Dihydrofolate. Dihydrofolate + NAD+ <=> Folate + NADH + H+ (R02235, EC 1.5.1.3). Catalysed by dihydrofolate reductase: dhfrIII.
  Folate <=> Dihydrofolate. Dihydrofolate + NADP+ <=> Folate + NADPH + H+ (R02236, EC 1.5.1.3). Catalysed by dihydrofolate reductase: dhfrIII.

Other genes on the map:
  gcvP (Enr13x_76620): Glycine dehydrogenase (decarboxylating) [K00281; EC 1.4.4.2]
  lpd (Enr13x_11910): Dihydrolipoyl dehydrogenase [K00382; EC 1.8.1.4]
  lpdA (Enr13x_17270): Dihydrolipoyl dehydrogenase [K00382; EC 1.8.1.4]
  gcvH_1 (Enr13x_33960): Glycine cleavage system H protein [K02437]
  gcvH_2 (Enr13x_68720): Glycine cleavage system H protein [K02437]

Modules complete in this genome:
  Glycine cleavage system (M00621)
